Secondary metabolism > terpenoids > mevalonate pathway > 3-hydroxy-3-methylglutaryl-CoA synthase
Cardamine hirsuta, MapMan bin assignment (PLAZA 5.0)

Identifier: 9.1.1.2
Parent bin: Secondary metabolism > terpenoids > mevalonate pathway

Genes assigned to this bin (1):
- CARHR254460
